Organism: Raphanus sativus
Source: PlantRegMap
Method: promoter motif matches that lie in conserved elements or pass the FunTFBS conservation filter

Targets with a functional binding site (FunTFBS) (11):
Rsa1.0_00021.1_g00022.1, Rsa1.0_00051.1_g00004.1, Rsa1.0_00058.1_g00003.1, Rsa1.0_00224.1_g00045.1, Rsa1.0_00237.1_g00039.1, Rsa1.0_00600.1_g00006.1, Rsa1.0_00621.1_g00010.1, Rsa1.0_01571.1_g00003.1, Rsa1.0_04572.1_g00001.1, Rsa1.0_06390.1_g00001.1, Rsa1.0_06390.1_g00002.1

Targets with a motif in a conserved element (43):
Rsa1.0_00470.1_g00009.1, Rsa1.0_00454.1_g00013.1, Rsa1.0_02266.1_g00009.1, Rsa1.0_01456.1_g00002.1, Rsa1.0_00059.1_g00007.1, Rsa1.0_02903.1_g00003.1, Rsa1.0_00099.1_g00015.1, Rsa1.0_00051.1_g00032.1, Rsa1.0_03587.1_g00002.1, Rsa1.0_00061.1_g00013.1, Rsa1.0_01175.1_g00007.1, Rsa1.0_04064.1_g00002.1, Rsa1.0_00816.1_g00014.1, Rsa1.0_04801.1_g00002.1, Rsa1.0_01313.1_g00001.1, Rsa1.0_04374.1_g00002.1, Rsa1.0_00305.1_g00016.1, Rsa1.0_01049.1_g00012.1, Rsa1.0_05804.1_g00001.1, Rsa1.0_00094.1_g00004.1, Rsa1.0_00194.1_g00023.1, Rsa1.0_05233.1_g00004.1, Rsa1.0_02144.1_g00005.1, Rsa1.0_03856.1_g00003.1, Rsa1.0_00354.1_g00032.1,
Rsa1.0_03155.1_g00003.1, Rsa1.0_00314.1_g00010.1, Rsa1.0_00284.1_g00029.1, Rsa1.0_01419.1_g00007.1, Rsa1.0_01011.1_g00007.1, Rsa1.0_00833.1_g00012.1, Rsa1.0_00039.1_g00046.1, Rsa1.0_01774.1_g00003.1, Rsa1.0_02433.1_g00011.1, Rsa1.0_00347.1_g00018.1, Rsa1.0_00703.1_g00013.1, Rsa1.0_06497.1_g00001.1, Rsa1.0_00202.1_g00016.1, Rsa1.0_00149.1_g00031.1, Rsa1.0_04374.1_g00003.1, Rsa1.0_00119.1_g00016.1, Rsa1.0_02144.1_g00006.1, Rsa1.0_00108.1_g00080.1

Regulon: Rsa1.0_01567.1_g00002.1 targets
